Organism: Cucumis sativus
Source: CucumberCyc enzyme list, placed on PMN pathways by enzyme name (computationally predicted pathway/genome database)

Reactions in order:
1. ammonium + L-glutamate + ATP => H+ + L-glutamine + ADP + phosphate (EC 6.3.1.2)
   enzyme: glutamine synthetase, encoded by Cucsa.124850, Cucsa.124860, Cucsa.128340, Cucsa.375220, Cucsa.253880, Cucsa.034720
2. L-glutamine + 2-oxoglutarate + NADH + H+ => 2 L-glutamate + NAD+ (EC 1.4.1.14)
   enzyme: glutamate synthase, encoded by Cucsa.040650

Genes (7): Cucsa.124850, Cucsa.124860, Cucsa.128340, Cucsa.375220, Cucsa.253880, Cucsa.034720, Cucsa.040650

This is the pathway ammonia assimilation cycle I

Identifier: PWY-6963
Synonyms: GS/GOGAT pathway
Pathway class: Ammonia Assimilation
Part of: superpathway of ammonia assimilation (plants)
Sub-pathways: L-glutamine biosynthesis I; L-glutamate biosynthesis IV
Evidence in the reference record: computational

Summary (from the reference record of this pathway):
The primary nitrogen assimilation routes in photosynthetic eukaryotes and prokaryotes are nitrogen fixation, nitrate assimilation, and ammonia assimilation. Ammonia is liberated by photorespiration, protein and amino acid metabolism, and the breakdown of nitrogen transport compounds. The rate of ammonia generation during photorespiration is about 10 times the rate of nitrate assimilation. The ammonia released from photorespiration is immediately re-assimilated via the ammonia assimilation cycle. The net result of this cycle is the conversion of one molecule of ammonia to one molecule of glutamate at the expense of one ATP molecule. The pathway includes two steps catalyzed by glutamine synthetase (GS) and glutamate synthase (also known as glutamine oxoglutarate aminotansferase or GOGAT), and thus is often referred to as the GS/GOGAT pathway. Two types of GOGAT are known in photosynthetic organisms - NADH-dependent, and ferredoxin-dependent. NADH-GOGAT is found in the nucleus of vascular plants, fungi, and diatoms. The ferredoxin-dependent enzyme is only found in Cyanobacteria and photosynthetic eukaryotes (see ammonia assimilation cycle II). An NADPH-dependent version of GOGAT is found in non-photosynthetic bacteria and archaea (see ammonia assimilation cycle III).
